NAD(+) biosynthesis in Pseudonocardia cypriaca

Class: Cofactor biosynthesis. Proteins placed by automatic annotation (unreviewed entries).

Sub-pathway: iminoaspartate from L-aspartate (oxidase route)
Step 1 of 1: L-aspartate oxidase (EC 1.4.3.16). Genes: FB388_2046 (A0A543GF37)
  L-aspartate + O2 = iminosuccinate + H2O2 [RHEA:25876]

Sub-pathway: nicotinate D-ribonucleotide from nicotinate
Step 1 of 1: nicotinate phosphoribosyltransferase (EC 6.3.4.21). Genes: FB388_5604 (A0A543FX24)
  5-phospho-alpha-D-ribose 1-diphosphate + nicotinate + ATP + H2O = nicotinate beta-D-ribonucleotide + ADP + phosphate + diphosphate [RHEA:36163]

Sub-pathway: quinolinate from L-kynurenine
Step 2 of 3: kynureninase (EC 3.7.1.3). Genes: FB388_5675 (A0A543FX66)
  3-hydroxy-L-kynurenine + H2O = 3-hydroxyanthranilate + L-alanine + H(+) [RHEA:25143]
  L-kynurenine + H2O = anthranilate + L-alanine + H(+) [RHEA:16813]

Sub-pathway: nicotinate D-ribonucleotide from quinolinate
Step 1 of 1: nicotinate-nucleotide diphosphorylase (carboxylating) (EC 2.4.2.19). Genes: FB388_2047 (A0A543GF51)
  nicotinate beta-D-ribonucleotide + CO2 + diphosphate = quinolinate + 5-phospho-alpha-D-ribose 1-diphosphate + 2 H(+) [RHEA:12733]

Sub-pathway: deamido-NAD(+) from nicotinate D-ribonucleotide
Step 1 of 1: nicotinate-nucleotide adenylyltransferase (EC 2.7.7.18). Genes: nadD (FB388_0621, A0A543GB14)
  nicotinate beta-D-ribonucleotide + ATP + H(+) = deamido-NAD(+) + diphosphate [RHEA:22860]

Sub-pathway: NAD(+) from deamido-NAD(+) (L-Gln route)
Step 1 of 1: NAD(+) synthase (glutamine-hydrolyzing) (EC 6.3.5.1). Genes: nadE (FB388_5455, A0A543FWL0)
  deamido-NAD(+) + L-glutamine + ATP + H2O = L-glutamate + AMP + diphosphate + NAD(+) + H(+) [RHEA:24384]

Not placed at a step:
Other members. Genes: FB388_2045 (A0A543GF36)
